Fatty acid biosynthesis in Thermaurantimonas aggregans

Class: Lipid metabolism. Proteins placed by automatic annotation (unreviewed entries).

Member: beta-ketoacyl-[acyl-carrier-protein] synthase III (EC 2.3.1.180). Genes: fabH3 (JCM31826_13800, A0A401XLM7), fabH2 (JCM31826_18430, A0A401XMX0)
  malonyl-[ACP] + acetyl-CoA + H(+) = 3-oxobutanoyl-[ACP] + CO2 + CoA [RHEA:12080]
Member: 3-oxoacyl-[acyl-carrier-protein] reductase (EC 1.1.1.100). Genes: JCM31826_11310 (A0A401XKU9)
  a (3R)-hydroxyacyl-[ACP] + NADP(+) = a 3-oxoacyl-[ACP] + NADPH + H(+) [RHEA:17397]
Member: beta-ketoacyl-[acyl-carrier-protein] synthase I (EC 2.3.1.41); beta-ketoacyl-[acyl-carrier-protein] synthase II (EC 2.3.1.179). Genes: fabF (JCM31826_13230, A0A401XLH6)
  a fatty acyl-[ACP] + malonyl-[ACP] + H(+) = a 3-oxoacyl-[ACP] + holo-[ACP] + CO2 [RHEA:22836]
  (9Z)-hexadecenoyl-[ACP] + malonyl-[ACP] + H(+) = 3-oxo-(11Z)-octadecenoyl-[ACP] + holo-[ACP] + CO2 [RHEA:55040]
Other members. Genes: acpP (JCM31826_13220, A0A401XLG8), accB (JCM31826_13790, A0A401XLK2)
